# Tceal6
Organism: Rattus norvegicus (translated from human by orthology)
Identifier: M0RBL8

Regulation collected from pathway and interaction resources:
A6J4J4 acts on Tceal6 [SPIKE; PMID 17525332]
Atr acts on Tceal6 [SPIKE; PMID 18077418]
Epas1 regulates transcription of Tceal6 [PAZAR; PMID 20061373]